D-ribose degradation in Meira miltonrushii

Class: Carbohydrate metabolism. Proteins placed by automatic annotation (unreviewed entries).

Sub-pathway: D-ribose 5-phosphate from beta-D-ribopyranose
Step 2 of 2: ribokinase (EC 2.7.1.15). Genes: FA14DRAFT_24365 (A0A316VLA4)
  D-ribose + ATP = D-ribose 5-phosphate + ADP + H(+) [RHEA:13697]
